Pentose phosphate pathway in Flavobacterium fontis

Class: Carbohydrate degradation. Proteins placed by automatic annotation (unreviewed entries).

Sub-pathway: D-glyceraldehyde 3-phosphate and beta-D-fructose 6-phosphate from D-ribose 5-phosphate and D-xylulose 5-phosphate (non-oxidative stage)
Step 2 of 3: transaldolase (EC 2.2.1.2). Genes: tal (SAMN05444377_11559, A0A1M5DK62)
  D-sedoheptulose 7-phosphate + D-glyceraldehyde 3-phosphate = D-erythrose 4-phosphate + beta-D-fructose 6-phosphate [RHEA:17053]
